Pathway: Ubiquinone and other terpenoid-quinone biosynthesis - Paraburkholderia fungorum
KEGG pathway bfn00130
Organism: Paraburkholderia fungorum (Prokaryotes > Bacteria > Betaproteobacteria > Paraburkholderia)
Genes are placed on KEGG's reference pathway by orthology. The organism may not use every step.
Class: Metabolism > Metabolism of cofactors and vitamins

Ubiquinone (UQ), also called coenzyme Q, and plastoquinone (PQ) are electron carriers in oxidative phosphorylation and photosynthesis, respectively. The quinoid nucleus of ubiquinone is derived from the shikimate pathway; 4-hydroxybenzoate is directly formed from chorismate in bacteria, while it can be formed from either chorismate or tyrosine in yeast. The following biosynthesis of terpenoid moiety involves reactions of prenylation, decarboxylation, and three hydroxylations alternating with three methylations. The order of these reactions are somewhat different between bacteria and yeast. Phylloquinone (vitamin K1), menaquinone (vitamin K2), and tocopherol (vitamin E) are fat-soluble vitamins. Phylloquinone is a compound present in all photosynthetic plants serving as a cofactor for photosystem I-mediated electron transport. Menaquinone is an obligatory component of the electron-transfer pathway in bacteria.

Ubiquinone biosynthesis, prokaryotes, chorismate (+ polyprenyl-PP) => ubiquinol (module M00117, complete in this genome)
(1) Chorismate <=> 4-Hydroxybenzoate. 4-Hydroxybenzoate + Pyruvate <=> Chorismate (R01302, EC 4.1.3.40). Catalysed by chorismate lyase: OI25_540.
(2) 4-Hydroxybenzoate + all-trans-Polyprenyl diphosphate => 4-Hydroxy-3-polyprenylbenzoate. all-trans-Polyprenyl diphosphate + 4-Hydroxybenzoate <=> 4-Hydroxy-3-polyprenylbenzoate + Diphosphate (R05000, EC 2.5.1.39). Catalysed by 4-hydroxybenzoate polyprenyltransferase: ubiA (OI25_983).
(3) 4-Hydroxy-3-polyprenylbenzoate => 2-Polyprenylphenol. 2-Polyprenylphenol + CO2 <=> 4-Hydroxy-3-polyprenylbenzoate (R04985, EC 4.1.1.98). Catalysed by 4-hydroxy-3-polyprenylbenzoate decarboxylase: OI25_2316; flavin prenyltransferase: OI25_1884, OI25_5604.
(4) 2-Polyprenylphenol => 2-Polyprenyl-6-hydroxyphenol. 2-Polyprenylphenol + NADPH + H+ + Oxygen <=> 2-Polyprenyl-6-hydroxyphenol + NADP+ + H2O (R08768, EC 1.14.13.240). Catalysed by 2-polyprenylphenol 6-hydroxylase: OI25_1906.
(5) 2-Polyprenyl-6-hydroxyphenol => 2-Polyprenyl-6-methoxyphenol. 2-Polyprenyl-6-hydroxyphenol + S-Adenosyl-L-methionine <=> 2-Polyprenyl-6-methoxyphenol + S-Adenosyl-L-homocysteine (R08769, EC 2.1.1.222). Catalysed by 2-polyprenyl-6-hydroxyphenyl methylase / 3-demethylubiquinone-9 3-methyltransferase: ubiG (OI25_2408).
(6) 2-Polyprenyl-6-methoxyphenol => 2-Methoxy-6-all-trans-polyprenyl-1,4-benzoquinol. 2-Polyprenyl-6-methoxyphenol + Oxygen <=> 2-Methoxy-6-all-trans-polyprenyl-1,4-benzoquinol + H2O (R12658, EC 1.14.13.-). Catalysed by 2-octaprenyl-6-methoxyphenol hydroxylase: OI25_2075.
(7) 2-Methoxy-6-all-trans-polyprenyl-1,4-benzoquinol => 5-Methoxy-2-methyl-3-(all-trans-polyprenyl)benzene-1,4-diol. S-Adenosyl-L-methionine + 2-Methoxy-6-all-trans-polyprenyl-1,4-benzoquinol <=> S-Adenosyl-L-homocysteine + 5-Methoxy-2-methyl-3-(all-trans-polyprenyl)benzene-1,4-diol (R09737, EC 2.1.1.201). Catalysed by demethylmenaquinone methyltransferase / 2-methoxy-6-polyprenyl-1,4-benzoquinol methylase: OI25_1062.
(8) 5-Methoxy-2-methyl-3-(all-trans-polyprenyl)benzene-1,4-diol => 3-Demethylubiquinol. 5-Methoxy-2-methyl-3-(all-trans-polyprenyl)benzene-1,4-diol + Reduced acceptor + Oxygen <=> 3-Demethylubiquinol + Acceptor + H2O (R12067, EC 1.14.99.60). Catalysed by 3-demethoxyubiquinol 3-hydroxylase: OI25_1936.
(9) 3-Demethylubiquinol => Ubiquinol. S-Adenosyl-L-methionine + 3-Demethylubiquinol <=> S-Adenosyl-L-homocysteine + Ubiquinol (R12657, EC 2.1.1.64). Catalysed by 2-polyprenyl-6-hydroxyphenyl methylase / 3-demethylubiquinone-9 3-methyltransferase: ubiG.

Further reactions
- Demethylmenaquinol => Menaquinol. Demethylmenaquinol + S-Adenosyl-L-methionine <=> Menaquinol + S-Adenosyl-L-homocysteine (R09736, EC 2.1.1.163). Catalysed by demethylmenaquinone methyltransferase / 2-methoxy-6-polyprenyl-1,4-benzoquinol methylase: OI25_1062.
- Phylloquinone => Phylloquinol. Phylloquinone + NADH + H+ <=> Phylloquinol + NAD+ (R03816, EC 1.6.5.2). Catalysed by NAD(P)H dehydrogenase (quinone): OI25_3064, OI25_6574; NAD(P)H dehydrogenase (quinone): OI25_1723, wrbA (OI25_2638); NAD(P)H dehydrogenase (quinone): OI25_5670.
- Links 2-Polyprenyl-3-methyl-6-methoxy-1,4-benzoquinone and 2-Polyprenyl-3-methyl-5-hydroxy-6-methoxy-1,4-benzoquinone. 2-Polyprenyl-3-methyl-6-methoxy-1,4-benzoquinone + Reduced acceptor + Oxygen <=> 2-Polyprenyl-3-methyl-5-hydroxy-6-methoxy-1,4-benzoquinone + Acceptor + H2O (R08775, EC 1.14.13.-). Catalysed by 3-demethoxyubiquinol 3-hydroxylase: OI25_1936.
- Menaquinone => Menaquinol. Menaquinone + H+ + NADH <=> Menaquinol + NAD+ (R02964, EC 1.6.5.2). Catalysed by NAD(P)H dehydrogenase (quinone): OI25_3064, OI25_6574; NAD(P)H dehydrogenase (quinone): OI25_1723, wrbA; NAD(P)H dehydrogenase (quinone): OI25_5670.
- 3-(4-Hydroxyphenyl)pyruvate => Homogentisate. 3-(4-Hydroxyphenyl)pyruvate + Oxygen <=> Homogentisate + CO2 (R02521, EC 1.13.11.27). Catalysed by 4-hydroxyphenylpyruvate dioxygenase: hppD (OI25_1731), OI25_5218.
- 4-Hydroxybenzoyl-CoA => 4-Hydroxybenzoate. 4-Hydroxybenzoyl-CoA + H2O <=> 4-Hydroxybenzoate + CoA (R01301, EC 3.1.2.23). Catalysed by 4-hydroxybenzoyl-CoA thioesterase: OI25_5788.
- 2-Polyprenyl-6-methoxyphenol + Oxygen <=> 2-Polyprenyl-6-methoxy-1,4-benzoquinone + H2O (R08773, EC 1.14.13.-). Catalysed by 2-octaprenyl-6-methoxyphenol hydroxylase: OI25_2075.
- 2-Polyprenyl-6-methoxy-1,4-benzoquinone + S-Adenosyl-L-methionine <=> 2-Polyprenyl-3-methyl-6-methoxy-1,4-benzoquinone + S-Adenosyl-L-homocysteine (R08774). Catalysed by demethylmenaquinone methyltransferase / 2-methoxy-6-polyprenyl-1,4-benzoquinol methylase: OI25_1062.

Compounds on the reference map, across all species
L-Tyrosine; 4-Hydroxybenzoate; p-Coumaroyl-CoA; Chorismate; Geranyl diphosphate; Geranylgeranyl diphosphate; Ubiquinol; trans-Cinnamate; Homogentisate; 4-Coumarate; Menaquinone; Isochorismate; 3-(4-Hydroxyphenyl)pyruvate; Phylloquinone; alpha-Tocopherol; gamma-Tocopherol; 2-Succinylbenzoate; 4-Hydroxybenzoyl-CoA; 2-Succinylbenzoyl-CoA; Phylloquinol; 1,4-Dihydroxy-2-naphthoate; (R)-3-(4-Hydroxyphenyl)lactate; 4-(beta-D-Glucosyloxy)benzoate; all-trans-Nonaprenyl diphosphate; Phytyl diphosphate; 2-Polyprenylphenol; (1R,6R)-6-Hydroxy-2-succinylcyclohexa-2,4-diene-1-carboxylate; Menaquinol; all-trans-Polyprenyl diphosphate; 4-Hydroxy-3-polyprenylbenzoate; Vitamin K1 epoxide; Spirodilactone; Geranylhydroquinone; 2-Phytyl-1,4-naphthoquinone; delta-Tocopherol; beta-Tocopherol; alpha-Tocotrienol; beta-Tocotrienol; gamma-Tocotrienol; delta-Tocotrienol; 1,4-Dihydroxy-2-naphthoyl-CoA; 2-Methyl-6-phytylquinol; 2,3-Dimethyl-5-phytylquinol; 2-Succinyl-5-enolpyruvyl-6-hydroxy-3-cyclohexene-1-carboxylate; Plastoquinol-9; Futalosine; Dehypoxanthine futalosine; Cyclic dehypoxanthine futalosine; 1,4-Dihydroxy-6-naphthoate; Shikonin; 2-Polyprenyl-6-hydroxyphenol; 2-Polyprenyl-6-methoxyphenol; 3,4-Dihydroxy-5-polyprenylbenzoate; 3-Methoxy-4-hydroxy-5-polyprenylbenzoate; 2-Methyl-6-solanyl-1,4-benzoquinol; Geranyl-hydroxybenzoate; 3''-Hydroxy-geranylhydroquinone; Deoxyshikonin; Dihydroechinofuran; Dihydroshikonofuran; Demethylmenaquinol; 2-Methoxy-6-all-trans-polyprenyl-1,4-benzoquinol; 5-Methoxy-2-methyl-3-(all-trans-polyprenyl)benzene-1,4-diol; 2,3-Epoxymenaquinone; 6-Geranylgeranyl-2-methylbenzene-1,4-diol; 6-Geranylgeranyl-2,3-dimethylbenzene-1,4-diol; 3-[(1-Carboxyvinyl)oxy]benzoate; 6-Amino-6-deoxyfutalosine; Demethylphylloquinol; 3-Demethylubiquinol; 2-Carboxy-1,4-naphthoquinone

Modules complete in this genome
- Ubiquinone biosynthesis, prokaryotes, chorismate (+ polyprenyl-PP) => ubiquinol (M00117)

Related pathways
- Oxidative phosphorylation; Phenylalanine, tyrosine and tryptophan biosynthesis; Terpenoid backbone biosynthesis
